Inositol phosphate metabolism in Clostridium asparagiforme DSM 15981
Subsystem of AGORA2 Clostridium asparagiforme DSM 15981, a genome-scale metabolic model of Clostridium asparagiforme DSM 15981, version 2.01. It holds 4 reactions and 3 genes.

1. Myo-Inositol 1-Phosphatase, EC 3.1.3.25
   H2O + 1D-myo-inositol 1-phosphate(2-) -> myo-inositol + phosphate  (cytosol)
   Genes: 518636.5.peg.5463 or 518636.5.peg.728

2. inositol 2 dehydrogenase, EC 1.1.1.18
   myo-inositol + NAD+ -> 2-Inosose + H+ + NADH  (cytosol)
   Genes: 518636.5.peg.5305

3. Myo-Inositol 3-Phosphatase, EC 3.1.3.25
   H2O + 1D-myo-inositol 3-phosphate(2-) -> myo-inositol + phosphate  (cytosol)
   Genes: 518636.5.peg.5463 or 518636.5.peg.728

4. Myo-Inositol 4-Phosphatase, EC 3.1.3.25
   H2O + 1D-myo-inositol 4-phosphate(2-) -> myo-inositol + phosphate  (cytosol)
   Genes: 518636.5.peg.5463 or 518636.5.peg.728

Genes: 518636.5.peg.5305, 518636.5.peg.5463, 518636.5.peg.728